A KEGG organism pathway
Organism: Arcanobacterium hippocoleae (Prokaryotes > Bacteria > Actinomycetota > Arcanobacterium)
The steps and any description are KEGG's general ones. This genome's genes are matched to them by orthology.
Only part of this genome's gene assignments is listed here.

Reactions:
- Succinate + Quinone => Fumarate + Hydroquinone. Quinone + Succinate <=> Hydroquinone + Fumarate (R02164, EC 1.3.5.1). Catalysed by succinate dehydrogenase flavoprotein subunit: RQN30_03955.
- Ubiquinone + NADH + H+ => Ubiquinol + NAD+. Ubiquinone + NADH + H+ + 4 H+ <=> Ubiquinol + NAD+ + 4 H+ (R11945, EC 7.1.1.2). Catalysed by NADH-quinone oxidoreductase subunit F: nuoF (RQN30_09955); NADH-quinone oxidoreductase subunit H: nuoH (RQN30_09970); NADH-quinone oxidoreductase subunit K: nuoK (RQN30_09990); NADH-quinone oxidoreductase subunit L: nuoL (RQN30_09995); NADH-quinone oxidoreductase subunit N: nuoN (RQN30_10005).

Other genes on the map:
- cydB (RQN30_01760): cytochrome bd ubiquinol oxidase subunit II [K00426; EC 7.1.1.7]
- atpB (RQN30_04695): F-type H+-transporting ATPase subunit a [K02108]
- atpF (RQN30_04685): F-type H+-transporting ATPase subunit b [K02109]
- atpE (RQN30_04690): F-type H+-transporting ATPase subunit c [K02110]
- atpA (RQN30_04675): F-type H+/Na+-transporting ATPase subunit alpha [K02111; EC 7.1.2.2, 7.2.2.1]
- atpD (RQN30_04665): F-type H+/Na+-transporting ATPase subunit beta [K02112; EC 7.1.2.2, 7.2.2.1]
- atpH (RQN30_04680): F-type H+-transporting ATPase subunit delta [K02113]
- atpC (RQN30_04660): F-type H+-transporting ATPase subunit epsilon [K02114]

This pathway is Oxidative phosphorylation - Arcanobacterium hippocoleae.
KEGG pathway ahx00190
Class: Metabolism > Energy metabolism

Modules complete in this genome:
- F-type ATPase, prokaryotes and chloroplasts (M00157)
